Citrate cycle (TCA cycle) - Halorhabdus tiamatea
KEGG pathway hti00020
Organism: Halorhabdus tiamatea (Prokaryotes > Archaea > Methanobacteriota > Halorhabdus)
Projected from a reference pathway through KEGG orthologs, so not all of it need apply to this organism.
Class: Metabolism > Carbohydrate metabolism

The citrate cycle (TCA cycle, Krebs cycle) is an important aerobic pathway for the final steps of the oxidation of carbohydrates and fatty acids. The cycle starts with acetyl-CoA, the activated form of acetate, derived from glycolysis and pyruvate oxidation for carbohydrates and from beta oxidation of fatty acids. The two-carbon acetyl group in acetyl-CoA is transferred to the four-carbon compound of oxaloacetate to form the six-carbon compound of citrate. In a series of reactions two carbons in citrate are oxidized to CO2 and the reaction pathway supplies NADH for use in the oxidative phosphorylation and other metabolic processes. The pathway also supplies important precursor metabolites including 2-oxoglutarate. At the end of the cycle the remaining four-carbon part is transformed back to oxaloacetate. According to the genome sequence data, many organisms seem to lack genes for the full cycle, but contain genes for specific segments.

Citrate cycle (TCA cycle, Krebs cycle) (module M00009, partly present):
1. Acetyl-CoA + Oxaloacetate <=> Citrate. Citrate + CoA <=> Acetyl-CoA + H2O + Oxaloacetate (R00351, EC 2.3.3.1, 2.3.3.5). Catalysed by citrate synthase: HTIA_1519, HTIA_2305.
2. Citrate <=> Isocitrate. Reaction R01325 then R01900 or R01324. No gene is listed for this step.
3. Isocitrate => 2-Oxoglutarate. Isocitrate + NADP+ <=> Oxalosuccinate + NADPH + H+ (R01899, EC 1.1.1.42). Catalysed by isocitrate dehydrogenase: HTIA_0464. Then: Oxalosuccinate <=> 2-Oxoglutarate + CO2 (R00268, EC 1.1.1.42). Catalysed by isocitrate dehydrogenase: HTIA_0464. Alternatively: Isocitrate + NADP+ <=> 2-Oxoglutarate + CO2 + NADPH + H+ (R00267, EC 1.1.1.42). Catalysed by isocitrate dehydrogenase: HTIA_0464.
4. 2-Oxoglutarate + Enzyme N6-(lipoyl)lysine => [Dihydrolipoyllysine-residue succinyltransferase] S-succinyldihydrolipoyllysine. Reaction R00621 then R03316 or R01700. No gene is listed for this step.
5. [Dihydrolipoyllysine-residue succinyltransferase] S-succinyldihydrolipoyllysine <=> Succinyl-CoA + Enzyme N6-(dihydrolipoyl)lysine. Reaction R02570. No gene is listed for this step.
6. Enzyme N6-(dihydrolipoyl)lysine <=> Enzyme N6-(lipoyl)lysine. Reaction R07618. No gene is listed for this step.
* Alternative to steps 4-5: 2-Oxoglutarate <=> Succinyl-CoA. 2 Reduced ferredoxin + Succinyl-CoA + CO2 + 2 H+ <=> 2 Oxidized ferredoxin + 2-Oxoglutarate + CoA (R01197, EC 1.2.7.11, 1.2.7.3). Catalysed by 2-oxoglutarate/2-oxoacid ferredoxin oxidoreductase subunit alpha: HTIA_0756; 2-oxoglutarate/2-oxoacid ferredoxin oxidoreductase subunit beta: HTIA_0757.
7. Succinyl-CoA <=> Succinate. ATP + Succinate + CoA <=> ADP + Orthophosphate + Succinyl-CoA (R00405, EC 6.2.1.5). Catalysed by succinyl-CoA synthetase alpha subunit: HTIA_0302; succinyl-CoA synthetase beta subunit: HTIA_0303.
8. Succinate <=> Fumarate. Quinone + Succinate <=> Hydroquinone + Fumarate (R02164, EC 1.3.5.1). Catalysed by succinate dehydrogenase flavoprotein subunit: HTIA_2738; succinate dehydrogenase iron-sulfur subunit: HTIA_2739; succinate dehydrogenase cytochrome b subunit: HTIA_2741; succinate dehydrogenase membrane anchor subunit: HTIA_2740.
9. Fumarate <=> (S)-Malate. (S)-Malate <=> Fumarate + H2O (R01082, EC 4.2.1.2). Catalysed by fumarate hydratase, class II: HTIA_2400.
10. (S)-Malate => Oxaloacetate. Reaction R00342 or R00361. No gene is listed for this step.

Further reactions:
* Pyruvate <=> Acetyl-CoA. 2 Reduced ferredoxin + Acetyl-CoA + CO2 + 2 H+ <=> 2 Oxidized ferredoxin + Pyruvate + CoA (R01196, EC 1.2.7.1, 1.2.7.11). Catalysed by pyruvate ferredoxin oxidoreductase alpha subunit: HTIA_2753, porA (HTIA_1557); pyruvate ferredoxin oxidoreductase beta subunit: porB (HTIA_1556), HTIA_2752; pyruvate ferredoxin oxidoreductase delta subunit: porD (HTIA_1558); pyruvate ferredoxin oxidoreductase gamma subunit: porC (HTIA_1559); 2-oxoglutarate/2-oxoacid ferredoxin oxidoreductase subunit alpha: HTIA_0756; 2-oxoglutarate/2-oxoacid ferredoxin oxidoreductase subunit beta: HTIA_0757.

Compounds on the reference map, across all species:
Pyruvate; Acetyl-CoA; 2-Oxoglutarate; Oxaloacetate; Succinate; Thiamin diphosphate; Phosphoenolpyruvate; Succinyl-CoA; Fumarate; (S)-Malate; Citrate; Isocitrate; cis-Aconitate; 2-(alpha-Hydroxyethyl)thiamine diphosphate; Oxalosuccinate; 3-Carboxy-1-hydroxypropyl-ThPP; Enzyme N6-(lipoyl)lysine; Enzyme N6-(dihydrolipoyl)lysine; [Dihydrolipoyllysine-residue succinyltransferase] S-succinyldihydrolipoyllysine; [Dihydrolipoyllysine-residue acetyltransferase] S-acetyldihydrolipoyllysine

Modules complete in this genome:
* Pyruvate oxidation, pyruvate => acetyl-CoA (M00307)

Related pathways:
* Glycolysis / Gluconeogenesis; Ascorbate and aldarate metabolism; Fatty acid biosynthesis; Fatty acid degradation; Oxidative phosphorylation; Arginine biosynthesis; Alanine, aspartate and glutamate metabolism; Valine, leucine and isoleucine degradation; Tyrosine metabolism; D-Amino acid metabolism; Glyoxylate and dicarboxylate metabolism
